Organism: Mus musculus (translated from human by orthology)

Regulation collected from pathway and interaction resources:
1. [this gene product] ([this gene product]) acts on [this gene product] [Kinexus, PhosphoPoint, PhosphoSite, iPTMnet; PMID 15964845, 18691976, 16973127]
2. Creb1 (Cyclic AMP-responsive element-binding protein 1) activates [this gene product] [SPIKE; PMID 20864035]
3. Pdk1 ([Pyruvate dehydrogenase (acetyl-transferring)] kinase isozyme 1, mitochondrial) acts on [this gene product] [Kinexus; PMID 18669648]
4. Foxp3 (Forkhead box protein P3) regulates transcription of [this gene product] [HTRIdb; PMID 20554955]
5. Hif1a (Hypoxia-inducible factor 1-alpha) regulates transcription of [this gene product] [HTRIdb, PAZAR, ReMap, DoRothEA confidence B; PMID 19828020]
6. Phosphorylation at Ser28 by [this gene product] [PhosphoSite]
7. Phosphorylation at Ser32 by [this gene product] [PhosphoSite]
8. Phosphorylation at Thr513 by Pdk1 [KEA; PMID 18669648]
9. Phosphorylation at Ser642 by Mtor [PhosphoSite]
10. Phosphorylation at Thr656 by [this gene product] [KEA; PMID 18691976]
11. Phosphorylation at Ser675 by [this gene product] [KEA; PMID 15964845]

Target: Prkch
Identifier: P23298
Protein name: Protein kinase C eta type